Tricarboxylic acid cycle in Gracilimonas mengyeensis

Class: Carbohydrate metabolism. Proteins placed by automatic annotation (unreviewed entries).

Sub-pathway: (S)-malate from fumarate
Step 1 of 1: fumarate hydratase (EC 4.2.1.2). Genes: fumC (SAMN06265219_11572, A0A521F5G3)
  (S)-malate = fumarate + H2O [RHEA:12460]

Sub-pathway: isocitrate from oxaloacetate
Step 1 of 2: citrate synthase (unknown stereospecificity) (EC 2.3.3.16); citrate (Si)-synthase (EC 2.3.3.1). Genes: SAMN06265219_109131 (A0A521DV07)
  oxaloacetate + acetyl-CoA + H2O = citrate + CoA + H(+) [RHEA:16845]
Step 2 of 2: aconitate hydratase (EC 4.2.1.3); 2-methylisocitrate dehydratase (EC 4.2.1.99). Genes: SAMN06265219_12021 (A0A521FJ21)
  citrate = D-threo-isocitrate [RHEA:10336]
  (2S,3R)-3-hydroxybutane-1,2,3-tricarboxylate = 2-methyl-cis-aconitate + H2O [RHEA:17941]

Sub-pathway: succinyl-CoA from 2-oxoglutarate (dehydrogenase route)
Step 1 of 1: dihydrolipoyllysine-residue succinyltransferase (EC 2.3.1.61); oxoglutarate dehydrogenase (succinyl-transferring) (EC 1.2.4.2). Genes: SAMN06265219_1139 (A0A521EQV3)
  N(6)-[(R)-dihydrolipoyl]-L-lysyl-[protein] + succinyl-CoA = N(6)-[(R)-S(8)-succinyldihydrolipoyl]-L-lysyl-[protein] + CoA [RHEA:15213]
  N(6)-[(R)-lipoyl]-L-lysyl-[protein] + 2-oxoglutarate + H(+) = N(6)-[(R)-S(8)-succinyldihydrolipoyl]-L-lysyl-[protein] + CO2 [RHEA:12188]

Sub-pathway: succinate from succinyl-CoA (ligase route)
Step 1 of 1: succinate--CoA ligase (ADP-forming) (EC 6.2.1.5); succinate--CoA ligase (GDP-forming) (EC 6.2.1.4). Genes: sucC (SAMN06265219_108161, A0A521DGE0), sucD (SAMN06265219_12235, A0A521FLJ1)
  succinate + ATP + CoA = succinyl-CoA + ADP + phosphate [RHEA:17661]
  GTP + succinate + CoA = succinyl-CoA + GDP + phosphate [RHEA:22120]
